# beta-Alanine metabolism - Actinacidiphila reveromycinica
KEGG pathway arev00410
Organism: Actinacidiphila reveromycinica (Prokaryotes > Bacteria > Actinomycetota > Actinacidiphila)
The steps and any description are KEGG's general ones. This genome's genes are matched to them by orthology.
Class: Metabolism > Metabolism of other amino acids

## Reactions
  Propanoyl-CoA <=> Propenoyl-CoA. Propanoyl-CoA + Oxygen <=> Propenoyl-CoA + Hydrogen peroxide (R12356, EC 1.3.3.6). Catalysed by acyl-CoA oxidase: RVR_4610.
  Propenoyl-CoA <=> 3-Hydroxypropionyl-CoA. 3-Hydroxypropionyl-CoA <=> Propenoyl-CoA + H2O (R03045, EC 4.2.1.17). Catalysed by enoyl-CoA hydratase: RVR_7286; 3-hydroxyacyl-CoA dehydrogenase / enoyl-CoA hydratase / 3-hydroxybutyryl-CoA epimerase: RVR_9135.
  3-Oxopropanoate => Acetyl-CoA. 3-Oxopropanoate + CoA + NAD+ <=> Acetyl-CoA + CO2 + NADH + H+ (R00705, EC 1.2.1.18, 1.2.1.27). Catalysed by malonate-semialdehyde dehydrogenase (acetylating) / methylmalonate-semialdehyde dehydrogenase: RVR_7593.
  3-Oxopropanoate => Acetyl-CoA. 3-Oxopropanoate + CoA + NADP+ <=> Acetyl-CoA + CO2 + NADPH + H+ (R00706, EC 1.2.1.18). Catalysed by malonate-semialdehyde dehydrogenase (acetylating) / methylmalonate-semialdehyde dehydrogenase: RVR_7593.
  beta-Alanine <=> 3-Oxopropanoate. beta-Alanine + 2-Oxoglutarate <=> 3-Oxopropanoate + L-Glutamate (R00908, EC 2.6.1.19). Catalysed by 4-aminobutyrate aminotransferase: RVR_8172; 4-aminobutyrate aminotransferase / (S)-3-amino-2-methylpropionate transaminase / 5-aminovalerate transaminase: RVR_7597.
  beta-Alanine => Pantothenate. ATP + (R)-Pantoate + beta-Alanine <=> AMP + Diphosphate + Pantothenate (R02473, EC 6.3.2.1). Catalysed by pantoate--beta-alanine ligase: RVR_5888.
  L-Aspartate => beta-Alanine. L-Aspartate <=> beta-Alanine + CO2 (R00489, EC 4.1.1.11, 4.1.1.15). Catalysed by aspartate 1-decarboxylase: RVR_3845; glutamate decarboxylase: RVR_4070.
  5,6-Dihydrouracil <=> 3-Ureidopropionate. 5,6-Dihydrouracil + H2O <=> 3-Ureidopropionate (R02269, EC 3.5.2.2). Catalysed by dihydropyrimidinase: RVR_8173.
  3-Ureidopropionate <=> beta-Alanine. 3-Ureidopropionate + H2O <=> beta-Alanine + CO2 + Ammonia (R00905, EC 3.5.1.6). Catalysed by beta-ureidopropionase: RVR_8171; beta-ureidopropionase / N-carbamoyl-L-amino-acid hydrolase: RVR_3619.
  3-Aminopropanal => beta-Alanine. 3-Aminopropanal + NAD+ + H2O <=> beta-Alanine + NADH + H+ (R00904, EC 1.2.1.3). Catalysed by aldehyde dehydrogenase (NAD+): RVR_1777, RVR_6442, RVR_8780.
  4-Aminobutyraldehyde => 4-Aminobutanoate. 4-Aminobutyraldehyde + NAD+ + H2O <=> 4-Aminobutanoate + NADH + H+ (R02549, EC 1.2.1.3). Catalysed by aldehyde dehydrogenase (NAD+): RVR_1777, RVR_6442, RVR_8780.
  1,3-Diaminopropane => 3-Aminopropanal. 1,3-Diaminopropane + Oxygen + H2O <=> 3-Aminopropanal + Ammonia + Hydrogen peroxide (R03139, EC 1.4.3.21). Catalysed by primary-amine oxidase: RVR_9975.
